Roseitalea-porphyridii (paromita98/RECONSTRUCTION-OF-GENOME-SCALE-METABOLIC-MODEL): coumarin biosynthesis (via 2-coumarate)
Organism: Roseitalea porphyridii
16 reactions and 2 genes.

1. cellobiose glucohydrolase, EC 3.2.1.21
   H2O + CELB -> 2 beta-D-Glucose  (cytosol)
   Genes: NZ_CP036532_1_1730746_1729478

2. cellobiose glucohydrolase, EC 3.2.1.21
   H2O + CELB -> 2 D-Glucose  (cytosol)
   Genes: NZ_CP036532_1_1730746_1729478

3. beta-glucosidase (methyl-alpha-D-glucoside), EC 3.2.1.21
   H2O + alpha-Methyl-D-glucoside <-> D-Glucose + Methanol  (cytosol)
   Genes: NZ_CP036532_1_1730746_1729478

4. beta-glucosidase, EC 3.2.1.21
   H2O + beta-Methylglucoside <-> D-Glucose + Methanol  (cytosol)
   Genes: NZ_CP036532_1_1730746_1729478

5. trans-Cinnamate,NADPH:oxygen oxidoreductase (2-hydroxylating), EC 1.14.13.14
   H+ + O2 + NADPH + (E)-Cinnamate -> H2O + NADP + trans-2-Hydroxycinnamate  (cytosol)
   Genes: NZ_CP036532_1_2271525_2270632

6. beta-D-Glucosyl-2-coumarinate glucohydrolase, EC 3.2.1.21
   H2O + beta-D-Glucosyl-2-coumarinate -> D-Glucose + 2-Coumarinate  (cytosol)
   Genes: NZ_CP036532_1_1730746_1729478

7. D-Glucoside glucohydrolase, EC 3.2.1.21
   H2O + D-Glucoside -> D-Glucose + ROH  (cytosol)
   Genes: NZ_CP036532_1_1730746_1729478

8. Cyanoglycoside glucohydrolase, EC 3.2.1.21
   H2O + Cyanoglycoside -> D-Glucose + Cyanohydrin  (cytosol)
   Genes: NZ_CP036532_1_1730746_1729478

9. cellobiose glucohydrolase, EC 3.2.1.21
   H2O + beta-Cellobiose -> 2 beta-D-Glucose  (cytosol)
   Genes: NZ_CP036532_1_1730746_1729478

10. cellobiose glucohydrolase, EC 3.2.1.21
   H2O + alpha-Cellobiose -> 2 ALPHA-D-GLUCOSE  (cytosol)
   Genes: NZ_CP036532_1_1730746_1729478

11. Cyanoglycoside glucohydrolase, EC 3.2.1.21
   H2O + Cyanoglycoside -> beta-D-Glucose + Cyanohydrin  (cytosol)
   Genes: NZ_CP036532_1_1730746_1729478

12. Cyanoglycoside glucohydrolase, EC 3.2.1.21
   H2O + Cyanoglycoside -> Cyanohydrin + ALPHA-D-GLUCOSE  (cytosol)
   Genes: NZ_CP036532_1_1730746_1729478

13. beta-D-Glucosyl-2-coumarinate glucohydrolase, EC 3.2.1.21
   H2O + beta-D-Glucosyl-2-coumarinate -> beta-D-Glucose + 2-Coumarinate  (cytosol)
   Genes: NZ_CP036532_1_1730746_1729478

14. beta-D-Glucosyl-2-coumarinate glucohydrolase, EC 3.2.1.21
   H2O + beta-D-Glucosyl-2-coumarinate -> 2-Coumarinate + ALPHA-D-GLUCOSE  (cytosol)
   Genes: NZ_CP036532_1_1730746_1729478

15. 1,4-beta-D-Glucan glucohydrolase, EC 3.2.1.21
   H2O + Cellulose -> beta-D-Glucose  (cytosol)
   Genes: NZ_CP036532_1_1730746_1729478

16. Extracellular cellulose degradation, EC 3.2.1.21
   499 H2O + Cellulose-e0 -> 500 D-Glucose  (extracellular space)
   Genes: NZ_CP036532_1_1730746_1729478